Organism: Anhinga anhinga. Proteins placed by automatic annotation (unreviewed entries).

Sub-pathway: dimethylallyl diphosphate from isopentenyl diphosphate
Step 1 of 1: isopentenyl-diphosphate Delta-isomerase (EC 5.3.3.2). Genes: Idi1 (ANHANH_R01226, A0A851Q5C0)
  isopentenyl diphosphate = dimethylallyl diphosphate [RHEA:23284]

Pathway: dimethylallyl diphosphate biosynthesis (isoprenoid biosynthesis) in Anhinga anhinga.
